L-methionine biosynthesis via salvage pathway in Canis lupus familiaris

Class: Amino-acid biosynthesis. Proteins placed by automatic annotation (unreviewed entries).

Sub-pathway: S-methyl-5-thio-alpha-D-ribose 1-phosphate from S-methyl-5'-thioadenosine (phosphorylase route)
Step 1 of 1: S-methyl-5'-thioadenosine phosphorylase (EC 2.4.2.28). Genes: MTAP (A0A8I3NWM2)
  S-methyl-5'-thioadenosine + phosphate = 5-(methylsulfanyl)-alpha-D-ribose 1-phosphate + adenine [RHEA:11852]

Sub-pathway: L-methionine from S-methyl-5-thio-alpha-D-ribose 1-phosphate
Step 1 of 6: S-methyl-5-thioribose-1-phosphate isomerase (EC 5.3.1.23). Genes: MRI1 (A0A8I3PVF4)
  5-(methylsulfanyl)-alpha-D-ribose 1-phosphate = 5-(methylsulfanyl)-D-ribulose 1-phosphate [RHEA:19989]
Step 2 of 6: methylthioribulose 1-phosphate dehydratase (EC 4.2.1.109). Genes: APIP (A0A8I3PEF6)
  5-(methylsulfanyl)-D-ribulose 1-phosphate = 5-methylsulfanyl-2,3-dioxopentyl phosphate + H2O [RHEA:15549]
Step 3 of 6: acireductone synthase (EC 3.1.3.77). Genes: ENOPH1 (A0A7G3MIA6)
  5-methylsulfanyl-2,3-dioxopentyl phosphate + H2O = 1,2-dihydroxy-5-(methylsulfanyl)pent-1-en-3-one + phosphate [RHEA:21700]
Step 5 of 6: acireductone dioxygenase (Ni(2+)-requiring) (EC 1.13.11.53); acireductone dioxygenase (Fe(2+)-requiring) (EC 1.13.11.54). Genes: ADI1 (A0A8I3S4Y3)
  1,2-dihydroxy-5-(methylsulfanyl)pent-1-en-3-one + O2 = 3-(methylsulfanyl)propanoate + CO + formate + 2 H(+) [RHEA:14161]
  1,2-dihydroxy-5-(methylsulfanyl)pent-1-en-3-one + O2 = 4-methylsulfanyl-2-oxobutanoate + formate + 2 H(+) [RHEA:24504]

Not placed at a step:
Other members. Genes: ENOPH1 (A0A8I3S3W9)
